Organism: Lactuca sativa
Source: MapMan bin assignment (PLAZA 5.0)

Subunit alpha (2):
Lsat_1_v5_gn_4_22680, Lsat_1_v5_gn_8_34780

Subunit beta (2):
Lsat_1_v5_gn_3_23880, Lsat_1_v5_gn_5_47521

Subunit gamma (2):
Lsat_1_v5_gn_6_31340 Lsat_1_v5_gn_1_55661

Subunit delta (1):
Lsat_1_v5_gn_5_156500

Subunit epsilon (2):
Lsat_1_v5_gn_4_2661, Lsat_1_v5_gn_8_155141

Subunit zeta (1):
Lsat_1_v5_gn_4_153000

Subunit eta (1):
Lsat_1_v5_gn_5_64940

Subunit theta (1):
Lsat_1_v5_gn_4_42920

MapMan bin: Cytoskeleton organisation > actin and tubulin folding > CCT chaperonin folding complex
Identifier: 20.3.1
Parent bin: Cytoskeleton organisation > actin and tubulin folding
Child terms with annotated genes: Cytoskeleton organisation > actin and tubulin folding > CCT chaperonin folding complex > subunit alpha (CCT1) (2); Cytoskeleton organisation > actin and tubulin folding > CCT chaperonin folding complex > subunit beta (CCT2) (2); Cytoskeleton organisation > actin and tubulin folding > CCT chaperonin folding complex > subunit gamma (CCT3) (2); Cytoskeleton organisation > actin and tubulin folding > CCT chaperonin folding complex > subunit delta (CCT4) (1); Cytoskeleton organisation > actin and tubulin folding > CCT chaperonin folding complex > subunit epsilon (CCT5) (2); Cytoskeleton organisation > actin and tubulin folding > CCT chaperonin folding complex > subunit zeta (CCT6) (1); Cytoskeleton organisation > actin and tubulin folding > CCT chaperonin folding complex > subunit eta (CCT7) (1); Cytoskeleton organisation > actin and tubulin folding > CCT chaperonin folding complex > subunit theta (CCT8) (1)
